Organism: Veillonella dispar ATCC 17748. Proteins placed by automatic annotation (unreviewed entries).

Member: purine-nucleoside phosphorylase (EC 2.4.2.1). Genes: mtnP (VEIDISOL_01143, C4FQS5)
  a purine D-ribonucleoside + phosphate = a purine nucleobase + alpha-D-ribose 1-phosphate [RHEA:19805]

Pathway: purine nucleoside salvage (purine metabolism) in Veillonella dispar ATCC 17748.
